Folate biosynthesis in Maricaulis maris MCS10

Genome GCF_000014745.1 (Alphaproteobacteria); 6 of 9 orthologous groups present.

- FolE, GTP cyclohydrolase I (COG0302; EC 3.5.4.16): MMAR10_RS12420 (WP_011644336.1, 205 aa)
- FolB, Dihydroneopterin aldolase (COG1539; EC 4.1.2.25): MMAR10_RS04015 (WP_011642714.1, 133 aa)
- FolK, 7,8-dihydro-6-hydroxymethylpterin-pyrophosphokinase (COG0801; EC 2.7.6.3): MMAR10_RS08180 (WP_011643516.1, 190 aa)
- FolP, Dihydropteroate synthase (COG0294; EC 2.5.1.15): MMAR10_RS12475 (WP_011644347.1, 276 aa)
- FolC, Folylpolyglutamate synthase/Dihydrofolate synthase (COG0285; EC 6.3.2.12;EC 6.3.2.17): MMAR10_RS00465 (WP_041636656.1, 440 aa), MMAR10_RS05930 (WP_011643077.1, 439 aa)
- FolA, Dihydrofolate reductase (COG0262; EC 1.5.1.3): MMAR10_RS10510 (WP_011643962.1, 173 aa)
Not found in this genome: FolE2 (COG1469), NIF3 (COG0327), PhoA (COG1785)
